Organism: Lachancea nothofagi CBS 11611. Proteins placed by automatic annotation (unreviewed entries).

Sub-pathway: CTP from cytidine
Step 1 of 3: uridine/cytidine kinase (EC 2.7.1.48). Genes: LANO_0A02300G (A0A1G4INH1)
  uridine + ATP = UMP + ADP + H(+) [RHEA:16825]
  cytidine + ATP = CMP + ADP + H(+) [RHEA:24674]

Pathway: CTP biosynthesis via salvage pathway (pyrimidine metabolism) in Lachancea nothofagi CBS 11611.
